Chloroalkane and chloroalkene degradation - Pseudomonas iranensis
KEGG pathway pie00625
Organism: Pseudomonas iranensis (Prokaryotes > Bacteria > other Gammaproteobacteria > Pseudomonas)
Derived from the reference map by orthology, which does not show that the pathway is active here.
Only part of this genome's gene assignments is listed here.
Class: Metabolism > Xenobiotics biodegradation and metabolism

Reactions
* Formaldehyde => Formate. Formaldehyde + NAD+ + H2O <=> Formate + NADH + H+ (R00604, EC 1.2.1.46). Catalysed by glutathione-independent formaldehyde dehydrogenase: fdhA (HU724_025985).
* Chloroacetic acid => Glycolate. Chloroacetic acid + H2O <=> Glycolate + Hydrochloric acid (R05287, EC 3.8.1.2, 3.8.1.3). Catalysed by 2-haloacid dehalogenase: HU724_018930; haloacetate dehalogenase: HU724_015065.
* trans-3-Chloro-2-propene-1-ol => trans-3-Chloroallyl aldehyde. trans-3-Chloro-2-propene-1-ol + NAD+ <=> trans-3-Chloroallyl aldehyde + NADH + H+ (R05233, EC 1.1.1.1). Catalysed by S-(hydroxymethyl)glutathione dehydrogenase / alcohol dehydrogenase: HU724_006465; alcohol dehydrogenase: yiaY (HU724_007270).
* cis-3-Chloro-2-propene-1-ol => cis-3-Chloroallyl aldehyde. cis-3-Chloro-2-propene-1-ol + NAD+ <=> cis-3-Chloroallyl aldehyde + NADH + H+ (R05234, EC 1.1.1.1). Catalysed by S-(hydroxymethyl)glutathione dehydrogenase / alcohol dehydrogenase: HU724_006465; alcohol dehydrogenase: yiaY.
